A KEGG organism pathway
Organism: Ureaplasma parvum serovar 3 ATCC 700970 (Prokaryotes > Bacteria > Mycoplasmatota > Ureaplasma)
Genes are placed on KEGG's reference pathway by orthology. The organism may not use every step.

[Reactions]
* Glycerone phosphate => D-Glyceraldehyde 3-phosphate. D-Glyceraldehyde 3-phosphate <=> Glycerone phosphate (R01015, EC 5.3.1.1). Catalysed by triosephosphate isomerase (TIM): tpiA (UU181).

Name of this pathway: Inositol phosphate metabolism - Ureaplasma parvum serovar 3 ATCC 700970
KEGG pathway uur00562
Class: Metabolism > Carbohydrate metabolism
